Disease: blue color blindness
Species: Mus musculus
Database: Rat Genome Database disease ontology annotations
Description: A color blindness that is characterized by a selective deficiency of blue vision, has material basis in autosomal dominant inheritance of a mutation in the OPN1SW gene and is associated with a deficiency or absence of blue-sensitive cone photoreceptor function.
Identifier: DOID:11661
Synonyms: blue colorblindness; CBT; COLORBLINDNESS, TRITAN; COLORBLINDNESS, TRITANOPIC; OPN1SW-RELATED CONDITION; tritan defect
Parent terms: is a autosomal dominant disease; is a color blindness
Evidence codes: ISO sequence orthology

Genes annotated directly (1):
- Opn1sw (opsin 1 (cone pigments), short-wave-sensitive (color blindness, tritan)): ISO from OMIM; ISO from ClinVar PMID:1386496
